Cysteine and methionine metabolism - Mycoplasma tullyi
KEGG pathway mtuy00270
Organism: Mycoplasma tullyi (Prokaryotes > Bacteria > Mycoplasmatota > Mycoplasma)
The steps and any description are KEGG's general ones. This genome's genes are matched to them by orthology.
Class: Metabolism > Amino acid metabolism

Methionine degradation (module M00035, partly present):
1. L-Methionine => S-Adenosyl-L-methionine. Orthophosphate + Diphosphate + S-Adenosyl-L-methionine <=> ATP + L-Methionine + H2O (R00177, EC 2.5.1.6). Catalysed by S-adenosylmethionine synthetase: H3143_02330.
2. S-Adenosyl-L-methionine => S-Adenosyl-L-homocysteine. S-Adenosyl-L-methionine + DNA cytosine <=> S-Adenosyl-L-homocysteine + 5-Methylcytosine in DNA (R04858, EC 2.1.1.37). Catalysed by DNA (cytosine-5)-methyltransferase 1: dcm (H3143_01965), dcm (H3143_02000), H3143_02285.
3. S-Adenosyl-L-homocysteine => L-Homocysteine. Reaction R00192. No gene is listed for this step.
4. L-Serine + L-Homocysteine => L-Cystathionine. Reaction R01290. No gene is listed for this step.

Further reactions:
5'-Methylthioadenosine => 5-Methylthio-D-ribose. 5'-Methylthioadenosine + H2O <=> Adenine + 5-Methylthio-D-ribose (R01401, EC 3.2.2.9). Catalysed by adenosylhomocysteine nucleosidase: H3143_02010.
S-Adenosyl-L-homocysteine => S-Ribosyl-L-homocysteine. S-Adenosyl-L-homocysteine + H2O <=> S-Ribosyl-L-homocysteine + Adenine (R00194, EC 3.2.2.9). Catalysed by adenosylhomocysteine nucleosidase: H3143_02010.
Mercaptopyruvate => 3-Mercaptolactate. 3-Mercaptolactate + NAD+ <=> Mercaptopyruvate + NADH + H+ (R03104, EC 1.1.1.27). Catalysed by L-lactate dehydrogenase: H3143_00360.
